# Chromatin organisation > post-translational histone modification > histone acetylation

Organism: Solanum tuberosum
Source: MapMan bin assignment (Mercator4 v7, UniTato)

Chromatin organisation > post-translational histone modification > histone acetylation > PEAT regulatory complexes (15):
- Soltu.DM.08G016980
- Soltu.DM.01G052060
- Soltu.DM.11G016710
- Soltu.DM.07G018710
- Soltu.DM.03G021070
- Soltu.DM.02G007530
- Soltu.DM.12G004640
- Soltu.DM.04G038070
- Soltu.DM.01G046340
- Soltu.DM.12G017060
- Soltu.DM.03G004650
- Soltu.DM.06G028170
- Soltu.DM.08G021750
- Soltu.DM.03G036060
- Soltu.DM.12G018440

Chromatin organisation > post-translational histone modification > histone acetylation > NuA4 histone acetyltransferase complex (23):
- Soltu.DM.01G028200
- Soltu.DM.09G017870
- Soltu.DM.06G033730
- Soltu.DM.02G023990
- Soltu.DM.09G021530
- Soltu.DM.02G021460
- Soltu.DM.02G028170
- Soltu.DM.12G012410
- Soltu.DM.05G000680
- Soltu.DM.11G010510
- Soltu.DM.01G025160
- Soltu.DM.09G028070
- Soltu.DM.05G000690
- Soltu.DM.02G018190
- Soltu.DM.02G003800
- Soltu.DM.02G023890
- PGSC0003DMG400010827
- Soltu.DM.09G026720
- Soltu.DM.04G032010
- Soltu.DM.10G029570
- Soltu.DM.05G000670
- Soltu.DM.10G002610
- Soltu.DM.04G033160

Chromatin organisation > post-translational histone modification > histone acetylation > histone acetyltransferase *(HAC/HPCAT) (4):
Soltu.DM.01G003640, Soltu.DM.04G004430, Soltu.DM.05G007600, Soltu.DM.02G030020

Chromatin organisation > post-translational histone modification > histone acetylation > HD1-type histone deacetylase activities (32):
- PGSC0003DMG400026529
- Soltu.DM.01G006160
- Soltu.DM.01G022050
- Soltu.DM.01G023000
- Soltu.DM.01G023010
- Soltu.DM.01G023020
- Soltu.DM.02G010070
- Soltu.DM.02G032370
- Soltu.DM.03G026030
- Soltu.DM.03G029300
- Soltu.DM.03G034260
- Soltu.DM.04G018230
- Soltu.DM.04G033070
- Soltu.DM.04G034880
- Soltu.DM.05G006920
- Soltu.DM.05G019140
- Soltu.DM.05G019280
- Soltu.DM.05G025240
- Soltu.DM.05G027030
- Soltu.DM.06G026830
- Soltu.DM.06G029470
- Soltu.DM.06G034900
- Soltu.DM.08G013530
- Soltu.DM.08G028060
- Soltu.DM.09G028460
- Soltu.DM.11G026590
- Soltu.DM.12G005930
- Soltu.DM.12G005940
- Soltu.DM.12G005950
- Soltu.DM.12G005960
- Soltu.DM.12G005970
- Sotub11g024830

Chromatin organisation > post-translational histone modification > histone acetylation > HD2-type histone deacetylase *(HD2/HDT) (4):
Soltu.DM.04G014010, Soltu.DM.09G004260, Soltu.DM.10G022080, Soltu.DM.11G021230

Chromatin organisation > post-translational histone modification > histone acetylation > SIRTUIN-type histone deacetylase activities (2):
- Soltu.DM.07G027290
- Soltu.DM.04G005960

Chromatin organisation > post-translational histone modification > histone acetylation > GTE histone acetylation reader *(GTE1) (11):
Soltu.DM.01G014420 Soltu.DM.12G030000 Soltu.DM.09G011120 Soltu.DM.03G024460 Soltu.DM.07G023830 Soltu.DM.02G026930 Soltu.DM.10G003820 Soltu.DM.01G045610 Soltu.DM.02G014580 Soltu.DM.02G033960 Soltu.DM.09G026980

11 > 3 > 2 > 8 (2):
Soltu.DM.03G036360, Soltu.DM.07G011670

Identifier: 11.3.2
Parent bin: Chromatin organisation > post-translational histone modification
Child terms with annotated genes: Chromatin organisation > post-translational histone modification > histone acetylation > PEAT regulatory complexes (15); Chromatin organisation > post-translational histone modification > histone acetylation > NuA4 histone acetyltransferase complex (23); Chromatin organisation > post-translational histone modification > histone acetylation > histone acetyltransferase *(HAC/HPCAT) (4); Chromatin organisation > post-translational histone modification > histone acetylation > HD1-type histone deacetylase activities (32); Chromatin organisation > post-translational histone modification > histone acetylation > HD2-type histone deacetylase *(HD2/HDT) (4); Chromatin organisation > post-translational histone modification > histone acetylation > SIRTUIN-type histone deacetylase activities (2); Chromatin organisation > post-translational histone modification > histone acetylation > GTE histone acetylation reader *(GTE1) (11); 11 > 3 > 2 > 8 (2)
